# Cationic antimicrobial peptide (CAMP) resistance - Bradyrhizobium icense
KEGG pathway bic01503
Organism: Bradyrhizobium icense (Prokaryotes > Bacteria > Alphaproteobacteria > Bradyrhizobium)
Derived from the reference map by orthology, which does not show that the pathway is active here.
Class: Human Diseases > Drug resistance: antimicrobial

Interactions and regulation (reference wiring, genes placed by orthology):
* LMTR13_10655 [prtC]/LMTR13_16575 [prtC] inhibits LL-37.
* LMTR13_03790 [acrA]/LMTR13_04965 [acrA]/LMTR13_12755 [acrA] binds LMTR13_02065 [acrB] group (LMTR13_02065 [acrB], LMTR13_03795 [acrB], LMTR13_04960 [acrB], LMTR13_12750 [acrB], LMTR13_37250 [acrB]).
* The complex of LMTR13_03790 [acrA]/LMTR13_04965 [acrA]/LMTR13_12755 [acrA] + LMTR13_02065 [acrB] group binds LMTR13_11170 [tolC]/LMTR13_20570 [tolC].
* LMTR13_19050 [lpxA] activates KDO2-lipid A.

Genes:
* LMTR13_10655: hypothetical protein [K01406; EC 3.4.24.40]
* LMTR13_16575: calcium-binding protein [K01406; EC 3.4.24.40]
* LMTR13_14920: N-acetylmuramoyl-L-alanine amidase [K01448; EC 3.5.1.28]
* LMTR13_21525: N-acetylmuramoyl-L-alanine amidase [K01448; EC 3.5.1.28]
* LMTR13_11930: serine peptidase [K04771; EC 3.4.21.107]
* LMTR13_31180: serine protease [K04771; EC 3.4.21.107]
* LMTR13_32290: hypothetical protein [K04771; EC 3.4.21.107]
* LMTR13_03790: efflux transporter periplasmic adaptor subunit [K03585]
* LMTR13_04965: efflux transporter periplasmic adaptor subunit [K03585]
* LMTR13_12755: efflux transporter periplasmic adaptor subunit [K03585]
* LMTR13_02065: transporter [K18138]
* LMTR13_03795: multidrug efflux RND transporter permease subunit [K18138]
* LMTR13_04960: RND transporter [K18138]
* LMTR13_12750: multidrug efflux protein [K18138]
* LMTR13_37250: ABC transporter permease [K18138]
* LMTR13_11170: transporter [K12340]
* LMTR13_20570: channel protein TolC [K12340]
* LMTR13_19050: acyl-[acyl-carrier-protein]--UDP-N-acetylglucosamine O-acyltransferase [K00677; EC 2.3.1.129]
* LMTR13_03380: hypothetical protein
